# Vang0058ss00090 targets (part 1 of 2)

Organism: Vigna angularis
Source: PlantRegMap
Method: promoter scan with the factor's binding motif, no further support

Genes with the motif in their promoter (3880):
Vang09g06030, Vang02g00570, Vang0022ss01140, Vang0849s00010, Vang0571s00050, Vang08g04710, Vang0057ss00760, Vang04g01960, Vang04g17090, Vang06g03640, Vang06g06230, Vang0121s00700, Vang0581s00010, Vang04g05740, Vang10g02880, Vang0126s00170, Vang03g04630, Vang02g14390, Vang01g18370, Vang0323s00110, Vang02g08900, Vang02g01800, Vang09g03670, Vang01g03070, Vang04g13080,
Vang0408s00020, Vang02g08040, Vang0162s00210, Vang0063ss01180, Vang11g04060, Vang0022ss03650, Vang11g12260, Vang0134s00400, Vang02g06670, Vang07g03750, Vang01g08170, Vang0110s00430, Vang04g16630, Vang06g15900, Vang0041s00610, Vang05g02170, Vang01g06680, Vang0069ss00750, Vang0002ss01770, Vang11g11170, Vang02g00650, Vang0134s00500, Vang05g04640, Vang03g09350, Vang0039ss01690,
Vang0575s00040, Vang04g10970, Vang03g01080, Vang11g04460, Vang11g01980, Vang04g06850, Vang06g13900, Vang0022ss01790, Vang06g02420, Vang0021ss01880, Vang06g06610, Vang04g09440, Vang01g04330, Vang0110s00160, Vang0370s00260, Vang02g03400, Vang01g15060, Vang04g16420, Vang0087s00180, Vang1507s00010, Vang0026ss00390, Vang0206s00100, Vang10g00320, Vang0477s00040, Vang0057ss00500,
Vang01g08950, Vang02g05740, Vang08g01860, Vang0022ss02620, Vang01g18090, Vang11g11390, Vang04g14340, Vang04g17580, Vang0833s00030, Vang06g16130, Vang0069ss00520, Vang0010ss00650, Vang0814s00010, Vang05g00130, Vang11g10060, Vang09g08650, Vang0057ss00420, Vang09g07450, Vang0057s00060, Vang06g01240, Vang0454s00130, Vang02g05930, Vang02g06500, Vang03g04160, Vang02g03760,
Vang05g01220, Vang05g03300, Vang10g02420, Vang03g15830, Vang0022ss00800, Vang0148s00070, Vang09g07350, Vang11g17740, Vang08g03070, Vang0069ss00800, Vang06g05110, Vang09g07720, Vang10g05090, Vang05g03620, Vang0333s00150, Vang02g12720, Vang02g08400, Vang0238s00100, Vang11g09730, Vang11g14060, Vang0057ss02070, Vang02g13180, Vang0069ss00110, Vang0308s00190, Vang03g07230,
Vang0021ss01590, Vang05g05300, Vang0453s00070, Vang11g00460, Vang0110s00140, Vang0026ss00110, Vang03g09980, Vang10g05900, Vang11g10330, Vang11g01350, Vang0363s00020, Vang06g11140, Vang0110s00350, Vang09g01090, Vang06g18380, Vang06g23650, Vang01g02080, Vang06g09430, Vang0021ss02710, Vang0833s00010, Vang06g24550, Vang0687s00030, Vang11g17540, Vang02g07380, Vang0766s00010,
Vang11g00940, Vang09g03520, Vang0084s00350, Vang05g08170, Vang08g06750, Vang10g02180, Vang0033ss00280, Vang04g17000, Vang06g19740, Vang0182s00530, Vang0022ss03940, Vang03g12370, Vang03g14980, Vang0114s00240, Vang07g04030, Vang01g16750, Vang0016ss00210, Vang03g03980, Vang01g13140, Vang0529s00050, Vang03g16600, Vang0444s00040, Vang0041s00160, Vang11g04790, Vang06g12040,
Vang0032ss01690, Vang04g03020, Vang02g14040, Vang0071ss00170, Vang08g02660, Vang10g03710, Vang0004ss00520, Vang07g05320, Vang02g14020, Vang05g10610, Vang01g13430, Vang07g07090, Vang1790s00010, Vang0958s00050, Vang02g08490, Vang01g03710, Vang0022ss01530, Vang0585s00030, Vang0071ss00180, Vang0534s00040, Vang04g17340, Vang11g11300, Vang0010ss02250, Vang03g12040, Vang0057ss02080,
Vang11g18060, Vang05g10480, Vang0057ss00330, Vang0057s00310, Vang04g09420, Vang0742s00020, Vang05g05810, Vang06g20100, Vang01g03660, Vang0560s00050, Vang10g04390, Vang07g01020, Vang01g16550, Vang0013ss00120, Vang0082s00200, Vang07g05480, Vang0062ss00240, Vang06g08850, Vang01g15030, Vang02g11590, Vang0444s00050, Vang0070s00310, Vang0337s00110, Vang03g17410, Vang06g06720,
Vang03g06900, Vang0045ss00320, Vang11g01030, Vang04g07830, Vang0010ss02990, Vang04g07930, Vang0110s00390, Vang0051s00480, Vang01g19030, Vang0372s00200, Vang06g11110, Vang02g01580, Vang02g06110, Vang06g00200, Vang09g00310, Vang08g06370, Vang03g02130, Vang05g09780, Vang05g08320, Vang06g00660, Vang02g02540, Vang04g17180, Vang10g03560, Vang0021ss01330, Vang03g04700,
Vang0057s00090, Vang0027ss00270, Vang11g11560, Vang0441s00120, Vang0387s00340, Vang0692s00050, Vang03g05580, Vang11g03140, Vang10g04750, Vang0260s00160, Vang0022ss00230, Vang04g10540, Vang0149s00290, Vang0268s00300, Vang03g10140, Vang0069ss01990, Vang03g10170, Vang04g11710, Vang0114s00050, Vang0013ss00870, Vang0925s00020, Vang05g07840, Vang03g04190, Vang1496s00010, Vang0090s00290,
Vang02g04100, Vang0064ss00650, Vang06g14610, Vang03g02330, Vang0010ss00170, Vang0064ss00290, Vang0404s00010, Vang1213s00010, Vang0255s00260, Vang08g02090, Vang02g04980, Vang0021ss00550, Vang0057s00190, Vang0273s00110, Vang11g01950, Vang04g05570, Vang04g06360, Vang04g01330, Vang02g06330, Vang1201s00010, Vang05g02160, Vang0065s00110, Vang11g17040, Vang06g08650, Vang05g04590,
Vang0090s00060, Vang0164s00400, Vang09g00410, Vang01g16330, Vang04g07500, Vang0322s00140, Vang0022ss00300, Vang10g02210, Vang0191s00150, Vang0029ss00790, Vang06g14700, Vang0346s00170, Vang0625s00040, Vang06g26120, Vang05g04160, Vang02g02410, Vang04g02980, Vang09g04320, Vang02g00230, Vang03g09910, Vang0364s00160, Vang04g02280, Vang11g00150, Vang05g06700, Vang11g02050,
Vang0022ss01870, Vang02g09380, Vang03g07690, Vang09g05080, Vang0069ss00390, Vang09g03610, Vang0069ss00880, Vang0203s00220, Vang04g17240, Vang0032ss01110, Vang0021ss00540, Vang0057ss01360, Vang0521s00020, Vang0041ss00520, Vang03g02340, Vang11g00890, Vang0387s00220, Vang0221s00260, Vang0021ss01980, Vang01g00690, Vang0010ss02460, Vang09g02120, Vang0058ss00380, Vang11g05560, Vang06g22300,
Vang04g05350, Vang0524s00050, Vang06g01440, Vang05g08030, Vang06g13530, Vang11g09490, Vang04g00790, Vang03g14590, Vang01g18420, Vang0349s00200, Vang0196s00060, Vang08g00030, Vang0439s00070, Vang11g17900, Vang03g12220, Vang0017s00840, Vang11g18540, Vang01g14760, Vang0038s00410, Vang0788s00100, Vang04g04920, Vang02g15650, Vang0070s00180, Vang11g18100, Vang0069ss00990,
Vang03g07850, Vang0156s00480, Vang0032ss02340, Vang01g03130, Vang0052ss00010, Vang1223s00010, Vang0002ss00690, Vang0333s00040, Vang03g10460, Vang05g05620, Vang0026ss00440, Vang0197s00160, Vang0509s00090, Vang0004ss00070, Vang05g03860, Vang03g00940, Vang0087s00370, Vang07g06940, Vang01g09980, Vang06g11060, Vang0087s00510, Vang0065s00190, Vang11g08690, Vang0033ss00100, Vang06g08870,
Vang09g06340, Vang0236s00080, Vang02g06200, Vang03g13030, Vang0217s00110, Vang0071ss00230, Vang05g05800, Vang0027ss00350, Vang11g06580, Vang0411s00050, Vang06g14370, Vang0022ss01020, Vang01g04630, Vang0530s00030, Vang11g16150, Vang09g06760, Vang0029ss00760, Vang0923s00010, Vang03g11160, Vang0461s00040, Vang0372s00050, Vang03g14780, Vang0033ss00340, Vang02g01600, Vang01g14840,
Vang01g08490, Vang03g10340, Vang01g10820, Vang0033ss00450, Vang0005s00490, Vang07g02260, Vang09g05970, Vang0071ss00370, Vang11g12370, Vang11g15840, Vang0032ss01600, Vang0021ss01030, Vang03g05300, Vang06g12440, Vang08g02110, Vang0238s00010, Vang0021ss01780, Vang0032ss01770, Vang05g06670, Vang06g26100, Vang0795s00040, Vang0200s00290, Vang05g02960, Vang11g08080, Vang0216s00130,
Vang04g08680, Vang0173s00040, Vang02g07870, Vang04g17420, Vang05g09670, Vang0017s01190, Vang0272s00190, Vang0112s00150, Vang04g11680, Vang03g17230, Vang0669s00080, Vang0279s00040, Vang06g03670, Vang11g01670, Vang05g01250, Vang0145s00310, Vang0022ss01730, Vang03g10760, Vang03g09880, Vang06g12570, Vang06g05470, Vang04g03740, Vang02g02780, Vang0071ss00550, Vang05g09110,
Vang0172s00570, Vang0876s00020, Vang11g18470, Vang07g02580, Vang02g13240, Vang0374s00200, Vang0022ss01270, Vang06g01910, Vang0022ss01690, Vang0058ss00540, Vang04g02270, Vang01g03180, Vang0394s00070, Vang01g03990, Vang02g00240, Vang06g24850, Vang0250s00190, Vang0548s00060, Vang05g10680, Vang0450s00040, Vang11g18930, Vang01g05620, Vang02g09350, Vang07g05200, Vang05g10280,
Vang04g04770, Vang01g07500, Vang0693s00010, Vang03g10500, Vang05g03430, Vang0057ss00680, Vang0090s00210, Vang04g12530, Vang08g01630, Vang11g16620, Vang01g06600, Vang0013ss00540, Vang02g14060, Vang10g01400, Vang03g00310, Vang08g05040, Vang08g00060, Vang0010ss01280, Vang09g09050, Vang03g13110, Vang0090s00180, Vang06g26180, Vang03g17020, Vang0002ss01230, Vang0032ss02350,
Vang0189s00240, Vang03g08530, Vang03g07400, Vang04g00830, Vang09g01440, Vang06g23770, Vang0570s00110, Vang0273s00100, Vang0175s00020, Vang02g10620, Vang11g13600, Vang0171s00250, Vang0949s00010, Vang11g11970, Vang02g02670, Vang1396s00010, Vang0145s00560, Vang10g01820, Vang03g02590, Vang05g06310, Vang11g07600, Vang01g15860, Vang0045ss00130, Vang03g02560, Vang06g13330,
Vang11g16320, Vang02g03120, Vang06g15040, Vang0228s00280, Vang0004ss00860, Vang10g06300, Vang0041ss00230, Vang0010ss00060, Vang01g14660, Vang03g04420, Vang07g02220, Vang0090s00240, Vang04g04240, Vang1494s00010, Vang0217s00260, Vang01g03550, Vang0454s00010, Vang06g06990, Vang01g08120, Vang10g03820, Vang0058ss00710, Vang10g02080, Vang06g03780, Vang0032ss01980, Vang0027ss00610,
Vang0045ss00750, Vang0010ss00990, Vang0002ss00110, Vang06g02030, Vang0238s00260, Vang0069ss02100, Vang0005s01120, Vang0022ss04360, Vang10g02020, Vang01g01880, Vang03g02090, Vang06g24500, Vang04g10950, Vang0173s00200, Vang0742s00050, Vang02g01120, Vang0121s00600, Vang02g06870, Vang0069ss00540, Vang09g02290, Vang01g01960, Vang0017s00760, Vang07g05380, Vang01g17710, Vang08g07010,
Vang06g03210, Vang0394s00090, Vang01g07380, Vang0021ss00350, Vang03g12230, Vang0392s00060, Vang0069ss00930, Vang0032ss01440, Vang04g13740, Vang0004ss00850, Vang0022ss02340, Vang04g14880, Vang01g13740, Vang0005s01430, Vang0045ss01230, Vang11g06300, Vang0021ss02070, Vang06g15070, Vang0033ss01500, Vang01g18310, Vang0004ss00740, Vang06g17330, Vang04g12890, Vang11g04580, Vang06g23500,
Vang07g04860, Vang07g02560, Vang03g10010, Vang0758s00040, Vang0026ss00640, Vang11g18450, Vang0022ss04190, Vang0197s00120, Vang06g10320, Vang0026ss00470, Vang11g11220, Vang0022ss01750, Vang06g15680, Vang05g03320, Vang0057ss01380, Vang03g10100, Vang01g18000, Vang0022ss02660, Vang0084s00250, Vang0062ss00470, Vang01g03920, Vang05g03540, Vang01g11150, Vang05g08100, Vang0022ss03410,
Vang10g06850, Vang05g09220, Vang04g15790, Vang0069ss01820, Vang01g13650, Vang01g09520, Vang0492s00030, Vang06g15290, Vang02g07730, Vang01g13910, Vang04g04630, Vang0509s00060, Vang01g05410, Vang02g05490, Vang04g05780, Vang1186s00010, Vang0087s00190, Vang0203s00060, Vang04g16770, Vang06g04020, Vang04g08980, Vang10g04760, Vang0033ss01070, Vang0026ss00740, Vang0182s00700,
Vang0410s00090, Vang0022ss02350, Vang06g04340, Vang0614s00050, Vang11g05350, Vang0070s00130, Vang08g06040, Vang0022ss03980, Vang0057ss00190, Vang07g07660, Vang06g12790, Vang0057ss00540, Vang02g07940, Vang06g22320, Vang0038s00570, Vang02g04520, Vang01g17320, Vang06g24260, Vang0011ss00210, Vang01g16770, Vang0002ss01630, Vang04g03620, Vang04g00030, Vang10g04920, Vang01g06560,
Vang10g00600, Vang0069ss00470, Vang0110s00340, Vang0774s00040, Vang06g01780, Vang09g07130, Vang0198s00300, Vang01g12160, Vang09g04660, Vang0063ss00490, Vang0654s00020, Vang0346s00060, Vang0029ss00710, Vang0011ss00020, Vang0459s00090, Vang01g13010, Vang08g06830, Vang0293s00020, Vang03g11770, Vang04g11870, Vang0016ss00080, Vang03g13020, Vang01g02970, Vang08g04140, Vang01g06480,
Vang2871s00010, Vang04g07050, Vang11g16940, Vang0340s00150, Vang0134s00460, Vang08g02760, Vang0022ss04280, Vang0332s00060, Vang09g01200, Vang0278s00010, Vang02g11990, Vang05g05030, Vang0221s00220, Vang0045ss00770, Vang06g24700, Vang03g04300, Vang0063ss00760, Vang10g07190, Vang03g14060, Vang0066ss00050, Vang03g03320, Vang06g02070, Vang05g09340, Vang0021ss01080, Vang0190s00120,
Vang02g05270, Vang0490s00070, Vang11g07090, Vang09g03300, Vang03g17940, Vang0196s00210, Vang02g10390, Vang0022ss02820, Vang01g06030, Vang01g01850, Vang06g16070, Vang07g01550, Vang0216s00120, Vang0021ss00310, Vang0021ss00170, Vang09g08670, Vang0370s00050, Vang0183s00050, Vang09g01350, Vang07g04490, Vang0022ss02740, Vang06g03490, Vang03g14370, Vang03g01480, Vang02g05370,
Vang10g04410, Vang0156s00040, Vang0886s00010, Vang06g02150, Vang06g16220, Vang0058ss00040, Vang0926s00010, Vang03g00380, Vang09g05600, Vang0559s00010, Vang03g08630, Vang03g13800, Vang03g13990, Vang0062ss00200, Vang0191s00040, Vang0217s00150, Vang0021ss02020, Vang01g03450, Vang03g02210, Vang06g20530, Vang0524s00020, Vang0069ss02200, Vang01g14130, Vang11g05250, Vang04g11420,
Vang0022ss01440, Vang01g17460, Vang08g05920, Vang04g07820, Vang06g09470, Vang03g02900, Vang05g10520, Vang0026ss00630, Vang0387s00050, Vang02g09740, Vang06g06960, Vang05g07460, Vang05g00280, Vang04g01380, Vang10g05890, Vang0029ss00460, Vang01g15050, Vang0110s00260, Vang04g17040, Vang09g02530, Vang0052ss00140, Vang0318s00070, Vang05g02200, Vang06g17870, Vang01g12420,
Vang06g06950, Vang0659s00040, Vang0032ss00760, Vang10g03550, Vang0022ss01210, Vang01g15670, Vang0340s00030, Vang04g02640, Vang0636s00020, Vang0004ss00570, Vang06g06110, Vang0228s00170, Vang10g02670, Vang06g17370, Vang0490s00060, Vang01g18720, Vang08g00750, Vang1031s00020, Vang0126s00020, Vang11g00840, Vang01g07440, Vang08g00300, Vang11g09280, Vang03g05160, Vang0143s00280,
Vang0351s00130, Vang0461s00090, Vang0134s00450, Vang06g20170, Vang0143s00240, Vang10g00740, Vang03g10860, Vang03g02690, Vang1290s00010, Vang09g08720, Vang0216s00010, Vang0488s00040, Vang0021ss02720, Vang06g16440, Vang11g18010, Vang02g13440, Vang0322s00120, Vang06g25920, Vang07g06970, Vang04g17010, Vang06g25020, Vang0052ss00020, Vang0010ss01710, Vang03g12420, Vang0738s00010,
Vang03g12790, Vang0063ss00800, Vang11g03790, Vang0410s00040, Vang06g08710, Vang0927s00030, Vang0134s00580, Vang05g09910, Vang0032ss02230, Vang0337s00220, Vang0640s00010, Vang0045ss01210, Vang1706s00010, Vang02g04040, Vang05g03870, Vang11g14770, Vang0076s00560, Vang03g16350, Vang11g07510, Vang11g03560, Vang0026ss00460, Vang0754s00030, Vang0759s00020, Vang03g13160, Vang11g04750,
Vang06g19730, Vang11g18210, Vang02g11680, Vang08g04600, Vang06g21080, Vang11g11260, Vang03g09580, Vang07g01440, Vang06g24620, Vang0057s00260, Vang0109s00040, Vang06g18910, Vang01g15470, Vang0109s00060, Vang0198s00310, Vang01g06970, Vang05g06960, Vang0196s00160, Vang03g01990, Vang01g11870, Vang02g02590, Vang11g06760, Vang0069ss01380, Vang0175s00010, Vang06g23550,
Vang0228s00010, Vang11g13730, Vang0134s00480, Vang04g12880, Vang08g05340, Vang06g24580, Vang11g08860, Vang01g15070, Vang0607s00020, Vang11g05900, Vang0673s00070, Vang0010ss01360, Vang0013ss00810, Vang0546s00010, Vang06g17160, Vang06g22040, Vang0026ss00620, Vang05g01000, Vang0149s00280, Vang06g17990, Vang0033ss00400, Vang0021ss00530, Vang07g04000, Vang08g01070, Vang11g08610,
Vang0376s00160, Vang0063ss00840, Vang0039ss00630, Vang11g02460, Vang0017s00130, Vang05g01810, Vang11g11490, Vang01g15130, Vang06g21650, Vang02g12880, Vang2331s00010, Vang0710s00030, Vang0276s00220, Vang0010ss01540, Vang0607s00100, Vang0190s00040, Vang02g10360, Vang03g00580, Vang09g03010, Vang1037s00010, Vang04g09170, Vang11g03900, Vang01g15000, Vang0071ss00840, Vang0121s00170,
Vang0613s00060, Vang11g10680, Vang0183s00140, Vang01g01600, Vang11g02130, Vang0022ss01150, Vang01g08670, Vang05g00300, Vang0005s01740, Vang09g02470, Vang04g09480, Vang03g01730, Vang0010ss02800, Vang03g14220, Vang04g14730, Vang0326s00020, Vang11g11310, Vang11g04920, Vang0407s00060, Vang0200s00210, Vang11g05540, Vang0238s00080, Vang09g01820, Vang0528s00010, Vang02g09070,
Vang06g11890, Vang02g03510, Vang08g06050, Vang04g14300, Vang0016ss00040, Vang10g02790, Vang01g14460, Vang07g01710, Vang05g06540, Vang05g04140, Vang11g01380, Vang0203s00010, Vang0190s00100, Vang04g11470, Vang06g04430, Vang0033ss01490, Vang07g06100, Vang0064ss00790, Vang0419s00170, Vang06g06160, Vang06g09990, Vang0069ss01920, Vang0029ss00840, Vang10g05050, Vang01g04890,
Vang05g00970, Vang0032ss01230, Vang0890s00010, Vang02g11510, Vang06g20150, Vang0471s00140, Vang0010ss00680, Vang01g11640, Vang09g07650, Vang05g00790, Vang0505s00090, Vang07g06870, Vang11g00920, Vang0174s00410, Vang11g05790, Vang03g15450, Vang06g13730, Vang07g06890, Vang02g08440, Vang0987s00020, Vang07g00630, Vang0874s00010, Vang0013ss01070, Vang0148s00160, Vang0537s00140,
Vang10g05100, Vang0204s00290, Vang0045ss01110, Vang0835s00010, Vang10g02760, Vang0045ss01570, Vang0026ss00520, Vang05g08540, Vang01g06310, Vang11g10540, Vang0454s00080, Vang09g05870, Vang0013ss00680, Vang0260s00230, Vang06g01460, Vang0570s00040, Vang0039ss01100, Vang07g04710, Vang07g03640, Vang10g02290, Vang06g19760, Vang03g14560, Vang0002ss01970, Vang04g11530, Vang09g00610,
Vang01g16930, Vang0238s00020, Vang0021ss02170, Vang0965s00040, Vang11g07280, Vang0071ss00750, Vang0291s00150, Vang0172s00170, Vang11g15060, Vang06g07920, Vang09g07880, Vang06g08760, Vang01g15660, Vang01g01500, Vang11g18610, Vang10g02340, Vang11g08520, Vang0536s00020, Vang0669s00040, Vang08g00910, Vang06g16920, Vang05g05180, Vang11g06440, Vang03g10940, Vang05g02410,
Vang0172s00140, Vang1263s00010, Vang0176s00110, Vang01g03530, Vang01g12620, Vang04g01340, Vang06g08370, Vang07g04260, Vang11g13720, Vang04g00650, Vang10g04180, Vang11g18220, Vang09g07390, Vang0041s00470, Vang04g05700, Vang01g19320, Vang03g13400, Vang06g06870, Vang0045ss00650, Vang05g06140, Vang10g04710, Vang09g02370, Vang0695s00020, Vang0002ss02160, Vang09g04340,
Vang04g15820, Vang11g05240, Vang06g05360, Vang01g05700, Vang05g07500, Vang0172s00290, Vang03g02160, Vang0313s00100, Vang0022ss03740, Vang0549s00060, Vang07g03720, Vang0182s00310, Vang04g05790, Vang0510s00050, Vang0217s00050, Vang05g03130, Vang02g11010, Vang06g19540, Vang0004ss00540, Vang05g09680, Vang0733s00070, Vang0090s00300, Vang09g03850, Vang06g03560, Vang0022ss01600,
Vang09g03870, Vang0349s00180, Vang01g15880, Vang06g15750, Vang04g06990, Vang03g12260, Vang0017s00420, Vang11g13170, Vang0022ss00560, Vang02g15460, Vang09g03200, Vang02g00810, Vang0051s00290, Vang06g02940, Vang01g12660, Vang06g03620, Vang0027ss00520, Vang1189s00020, Vang03g00970, Vang0164s00390, Vang02g12980, Vang0255s00210, Vang03g10470, Vang0931s00030, Vang04g07180,
Vang06g10040, Vang01g13220, Vang0010ss02130, Vang03g05470, Vang06g01900, Vang2121s00010, Vang0162s00220, Vang0071ss00510, Vang0196s00120, Vang0022ss02600, Vang0005s00190, Vang0057ss01750, Vang06g21720, Vang0022ss01160, Vang11g03010, Vang08g06560, Vang07g05800, Vang0164s00220, Vang04g07810, Vang0057ss00530, Vang01g02650, Vang04g05420, Vang0069ss02130, Vang0471s00130, Vang0568s00010,
Vang0010ss01230, Vang0045ss01520, Vang01g03060, Vang03g02740, Vang09g03240, Vang11g18000, Vang0176s00050, Vang01g16210, Vang0878s00010, Vang09g06370, Vang04g08410, Vang0254s00130, Vang03g03060, Vang07g06440, Vang04g13780, Vang0032ss02150, Vang0039ss00490, Vang03g14960, Vang07g04550, Vang0145s00790, Vang07g06790, Vang11g05840, Vang0005s01620, Vang0069ss01030, Vang07g06130,
Vang10g05240, Vang07g00960, Vang04g09160, Vang04g03270, Vang0010ss03280, Vang03g13590, Vang11g02910, Vang05g07850, Vang0069ss01080, Vang0069ss01650, Vang03g01460, Vang09g06470, Vang0004ss00640, Vang0041ss00280, Vang01g17650, Vang06g24080, Vang01g14940, Vang03g01100, Vang10g00360, Vang01g00790, Vang05g03810, Vang06g17500, Vang05g04900, Vang11g10740, Vang0017s00660,
Vang11g18960, Vang0103s00060, Vang05g05820, Vang0069ss00480, Vang09g07550, Vang03g07530, Vang01g13540, Vang11g06160, Vang03g09290, Vang0109s00160, Vang0021ss02550, Vang0335s00080, Vang0337s00070, Vang0824s00010, Vang05g06040, Vang0857s00050, Vang09g04270, Vang01g04310, Vang06g17420, Vang02g15250, Vang0010ss00860, Vang04g15830, Vang02g03080, Vang0174s00150, Vang0076s00290,
Vang01g13710, Vang0752s00050, Vang11g06410, Vang0729s00040, Vang06g00060, Vang06g25200, Vang06g22480, Vang03g01520, Vang05g08210, Vang06g19620, Vang0603s00020, Vang0021ss00140, Vang0273s00250, Vang0076s00270, Vang0013ss00740, Vang02g08120, Vang0002ss00810, Vang11g12210, Vang09g07220, Vang10g06180, Vang01g17790, Vang03g03860, Vang0076s00410, Vang06g04850, Vang11g14940,
Vang0145s00660, Vang01g09640, Vang02g07340, Vang0110s00220, Vang04g11800, Vang02g14520, Vang10g03510, Vang09g04090, Vang09g02380, Vang03g02480, Vang07g03710, Vang0171s00090, Vang02g15610, Vang05g02280, Vang0062ss00270, Vang0351s00170, Vang06g21970, Vang0071ss00710, Vang06g19250, Vang03g05780, Vang06g01400, Vang11g06550, Vang0033ss01060, Vang04g09710, Vang01g04840,
Vang0052ss00210, Vang0032ss02480, Vang0065s00180, Vang0022ss00500, Vang0053ss00030, Vang10g01990, Vang0731s00010, Vang03g05650, Vang0552s00050, Vang0022ss00400, Vang0070s00170, Vang04g17380, Vang0022ss02550, Vang11g13940, Vang03g14260, Vang0087s00250, Vang0932s00020, Vang0868s00030, Vang11g18370, Vang0182s00020, Vang01g00860, Vang11g05480, Vang06g03990, Vang0653s00070, Vang0005s01660,
Vang04g16500, Vang11g13840, Vang0653s00050, Vang0461s00060, Vang11g02670, Vang0041ss00670, Vang03g08140, Vang0293s00110, Vang0408s00060, Vang0367s00070, Vang02g05820, Vang07g02840, Vang02g13220, Vang0397s00110, Vang06g04710, Vang0010ss02470, Vang06g03320, Vang11g03550, Vang0057ss02040, Vang0349s00140, Vang11g04570, Vang11g13740, Vang0790s00030, Vang0121s00540, Vang03g02860,
Vang06g18040, Vang0033ss01550, Vang07g04300, Vang0026ss00170, Vang0032ss00460, Vang06g03370, Vang01g18270, Vang0576s00010, Vang06g12370, Vang11g08480, Vang06g04860, Vang0172s00230, Vang05g09140, Vang07g01470, Vang04g10770, Vang06g25790, Vang04g09550, Vang05g00070, Vang01g15510, Vang0021ss02760, Vang0022ss01340, Vang08g02010, Vang02g14200, Vang0013ss01180, Vang04g14900,
Vang09g02680, Vang0076s00590, Vang05g08160, Vang03g09410, Vang10g04790, Vang0022ss02050, Vang03g06850, Vang06g13080, Vang01g09510, Vang0013ss00780, Vang05g05760, Vang06g19590, Vang05g09980, Vang01g01810, Vang0159s00030, Vang0750s00040, Vang0333s00010, Vang10g06370, Vang0022ss01920, Vang0184s00340, Vang06g19050, Vang0002ss00660, Vang06g17490, Vang0039ss00320, Vang0057ss00400,
Vang06g05740, Vang03g14170, Vang05g00090, Vang10g05820, Vang03g10880, Vang03g09920, Vang01g10390, Vang11g09500, Vang0535s00040, Vang05g02780, Vang11g15960, Vang03g02110, Vang06g24400, Vang0065ss00050, Vang05g05500, Vang02g07640, Vang0162s00060, Vang02g05050, Vang0051s00280, Vang07g04990, Vang03g02750, Vang03g07340, Vang0002ss00160, Vang01g10150, Vang0070s00030,
Vang0022ss04660, Vang0121s00180, Vang11g11840, Vang0822s00010, Vang0032ss00340, Vang06g09720, Vang06g09770, Vang08g00250, Vang07g04910, Vang0045ss01760, Vang11g03410, Vang10g04190, Vang05g00760, Vang08g00390, Vang0159s00560, Vang09g02360, Vang0203s00030, Vang10g03200, Vang11g04530, Vang0062ss00260, Vang0262s00010, Vang07g05370, Vang0145s00490, Vang09g02520, Vang0070s00750,
Vang02g04830, Vang09g09150, Vang0017s00790, Vang0429s00110, Vang04g03600, Vang06g09310, Vang09g07320, Vang01g04650, Vang0335s00060, Vang01g05590, Vang04g02740, Vang0203s00330, Vang11g05830, Vang01g00970, Vang11g02440, Vang09g05900, Vang05g04380, Vang11g11860, Vang11g17340, Vang06g25640, Vang0069ss00780, Vang0022ss02500, Vang02g08310, Vang0069ss01250, Vang05g03200,
Vang02g05110, Vang05g09400, Vang0164s00310, Vang06g15390, Vang0063ss00980, Vang0004ss00710, Vang09g05840, Vang0786s00010, Vang0029ss00800, Vang05g08810, Vang06g12710, Vang0214s00030, Vang07g01780, Vang04g15950, Vang0027ss00320, Vang06g05300, Vang05g00100, Vang11g04340, Vang03g03430, Vang10g06010, Vang06g11730, Vang0419s00040, Vang0278s00160, Vang05g06980, Vang0777s00010,
Vang07g08370, Vang01g03610, Vang08g05250, Vang0619s00010, Vang0276s00130, Vang0364s00190, Vang0174s00200, Vang0005s00260, Vang10g06240, Vang0011ss00240, Vang0900s00020, Vang03g05770, Vang03g03610, Vang0063ss00130, Vang06g02250, Vang06g05350, Vang08g06640, Vang05g05590, Vang0810s00040, Vang01g04470, Vang02g01980, Vang06g13670, Vang07g05610, Vang04g05840, Vang04g01540,
Vang0005s00020, Vang08g04950, Vang05g10690, Vang11g07650, Vang0051s00070, Vang04g01310, Vang10g04430, Vang05g05420, Vang09g08380, Vang0017s00740, Vang01g16940, Vang10g00840, Vang04g10220, Vang0250s00260, Vang02g03090, Vang03g12690, Vang05g08250, Vang0554s00060, Vang02g12060, Vang01g12450, Vang04g04260, Vang01g12770, Vang01g16370, Vang05g04450, Vang0021ss01460,
Vang11g16600, Vang2192s00010, Vang0109s00370, Vang0013ss00140, Vang0057ss01240, Vang0021ss02580, Vang0814s00030, Vang09g03380, Vang0729s00030, Vang03g00280, Vang05g06750, Vang04g15450, Vang06g07810, Vang07g07160, Vang0404s00130, Vang04g00820, Vang04g02430, Vang0394s00130, Vang11g08250, Vang04g16160, Vang02g04750, Vang0173s00310, Vang08g03220, Vang07g08090, Vang11g02310,
Vang0022ss02930, Vang05g00630, Vang10g06360, Vang0308s00040, Vang04g11780, Vang0002ss00430, Vang11g08790, Vang0236s00340, Vang06g11520, Vang11g03580, Vang04g07020, Vang0030ss00190, Vang03g11220, Vang06g03250, Vang04g00870, Vang11g18870, Vang01g16130, Vang0005s01490, Vang0063ss00030, Vang0336s00020, Vang06g18270, Vang01g01510, Vang05g02360, Vang0063ss00830, Vang04g17700,
Vang04g00210, Vang0045ss00050, Vang0017s00390, Vang0010ss00320, Vang0021ss00920, Vang06g25630, Vang08g03920, Vang0492s00070, Vang10g06540, Vang0786s00050, Vang09g05930, Vang0565s00020, Vang0022ss00060, Vang06g25900, Vang0340s00060, Vang0145s00610, Vang04g08230, Vang07g01720, Vang01g13700, Vang04g09310, Vang0229s00310, Vang11g18890, Vang0082s00390, Vang0022ss02750, Vang04g10810,
Vang09g03250, Vang0033ss00500, Vang04g16800, Vang0030ss00200, Vang08g06290, Vang0032ss01250, Vang01g13290, Vang0380s00120, Vang0045ss00140, Vang02g08500, Vang0022ss04070, Vang0903s00030, Vang06g20970, Vang06g20060, Vang06g19950, Vang0607s00030, Vang11g00580, Vang07g06490, Vang0121s00290, Vang06g01940, Vang09g08330, Vang0057ss01460, Vang04g02090, Vang10g03850, Vang0082s00550,
Vang02g14790, Vang0010ss03040, Vang0058ss00290, Vang0112s00090, Vang03g16000, Vang06g04050, Vang11g15350, Vang02g09870, Vang06g08390, Vang0022ss02130, Vang06g07660, Vang06g25470, Vang04g03910, Vang06g20590, Vang0481s00010, Vang06g03470, Vang09g01100, Vang0352s00100, Vang08g04690, Vang01g06820, Vang07g02600, Vang0483s00150, Vang0051s00640, Vang0260s00260, Vang0182s00490,
Vang03g07650, Vang0057ss00870, Vang0678s00050, Vang11g02200, Vang03g04180, Vang03g17980, Vang04g07890, Vang0021ss01690, Vang0090s00230, Vang0182s00380, Vang09g04110, Vang01g05340, Vang06g05720, Vang0172s00260, Vang11g16340, Vang0293s00150, Vang0370s00220, Vang04g17790, Vang0013ss01110, Vang04g00260, Vang10g04580, Vang02g13190, Vang10g03860, Vang06g00210, Vang06g16640,
Vang0734s00010, Vang10g03580, Vang0002ss01490, Vang06g08060, Vang0393s00120, Vang07g03100, Vang06g25610, Vang0057ss00340, Vang09g02660, Vang01g00300, Vang0022ss01330, Vang0063ss00960, Vang04g10670, Vang0021ss01310, Vang03g08680, Vang0776s00010, Vang0250s00020, Vang05g01650, Vang0505s00050, Vang05g03530, Vang0143s00210, Vang09g07940, Vang04g04000, Vang06g07350, Vang06g20360,
Vang06g10270, Vang09g00070, Vang01g10720, Vang11g02580, Vang07g07180, Vang02g05540, Vang01g11370, Vang04g09840, Vang0021ss01840, Vang0021ss00290, Vang11g17300, Vang06g03580, Vang0090s00490, Vang0110s00130, Vang11g05010, Vang04g05690, Vang0057ss02350, Vang0103s00290, Vang04g17660, Vang0109s00190, Vang0509s00080, Vang10g00890, Vang0291s00080, Vang01g02310, Vang11g02030,
Vang0010ss03210, Vang03g08410, Vang02g00370, Vang03g17420, Vang06g06080, Vang01g17330, Vang10g02690, Vang0560s00020, Vang0058ss00550, Vang08g03500, Vang07g00410, Vang04g15960, Vang09g07160, Vang05g09620, Vang0713s00030, Vang11g12770, Vang07g04470, Vang02g09680, Vang11g13760, Vang11g15990, Vang11g08670, Vang06g03300, Vang0057ss00220, Vang06g19800, Vang04g17550,
Vang03g10410, Vang02g11560, Vang0033ss00830, Vang0033ss01680, Vang0057ss00820, Vang05g06060, Vang0039ss01110, Vang03g10040, Vang07g02210, Vang01g03960, Vang06g14670, Vang0051s00370, Vang0045ss01660, Vang06g23130, Vang10g06900, Vang0017s00680, Vang0607s00040, Vang06g07630, Vang06g10190, Vang0543s00090, Vang0016ss00120, Vang03g16460, Vang05g10730, Vang01g10060, Vang02g04300,
Vang01g10770, Vang02g13920, Vang03g08870, Vang07g01880, Vang0483s00010, Vang01g13610, Vang01g04270, Vang0004ss00300, Vang0021ss02130, Vang05g02440, Vang0204s00360, Vang0134s00560, Vang0038s00460, Vang09g06600, Vang02g03660, Vang02g02980, Vang0162s00350, Vang0017s00380, Vang0021ss01900, Vang0032ss02490, Vang05g00390, Vang01g03240, Vang06g03700, Vang08g04530, Vang0022ss04010,
Vang04g02620, Vang11g05020, Vang02g06350, Vang0022ss02960, Vang09g00640, Vang11g03400, Vang0300s00120, Vang0765s00010, Vang01g18530, Vang09g05650, Vang08g04410, Vang0752s00020, Vang03g09280, Vang03g17610, Vang09g06800, Vang01g13660, Vang0039ss01270, Vang11g03050, Vang06g19400, Vang0021ss00410, Vang11g03950, Vang02g14090, Vang0333s00200, Vang0062ss00080, Vang06g01150,
Vang0699s00010, Vang09g04860, Vang02g01810, Vang0536s00040, Vang02g14980, Vang03g08400, Vang04g01260, Vang0063ss00820, Vang09g05410, Vang0017s00640, Vang10g06660, Vang05g08290, Vang07g07630, Vang0064ss00050, Vang0010ss00850, Vang06g08970, Vang03g09150, Vang01g01980, Vang02g01850, Vang01g04060, Vang01g12630, Vang06g14750, Vang0010ss01600, Vang06g25910, Vang0032ss02210,
Vang11g10310, Vang10g04500, Vang0273s00030, Vang11g07100, Vang0452s00120, Vang0322s00080, Vang0198s00130, Vang0172s00590, Vang10g05700, Vang03g12500, Vang06g08270, Vang0017s00750, Vang0069ss01310, Vang10g05410, Vang0090s00030, Vang11g02210, Vang1023s00010, Vang05g00570, Vang0071ss00250, Vang0064ss00730, Vang02g06050, Vang04g07400, Vang0005s01890, Vang0184s00490, Vang05g04030,
Vang0021ss01800, Vang0013ss00770, Vang06g09970, Vang0156s00050, Vang08g02520, Vang01g05260, Vang02g02190, Vang01g05510, Vang04g06740, Vang0065s00330, Vang0057ss00990, Vang02g09970, Vang02g05840, Vang11g05940, Vang06g10130, Vang06g20760, Vang07g00860, Vang0114s00340, Vang06g19880, Vang11g08720, Vang07g04010, Vang0017s00630, Vang06g20810, Vang0033ss00490, Vang09g06910
